Organism: Geobacillus thermopakistaniensis. Proteins placed by automatic annotation (unreviewed entries).

Sub-pathway: AMP from ADP
Step 1 of 1: adenylate kinase (EC 2.7.4.3). Genes: adk (T260_02275, A0A7U9P7B1)
  AMP + ATP = 2 ADP [RHEA:12973]

Sub-pathway: AMP from adenine
Step 1 of 1: adenine phosphoribosyltransferase (EC 2.4.2.7). Genes: apt (T260_14665, A0A7U9J9A3)
  AMP + diphosphate = 5-phospho-alpha-D-ribose 1-diphosphate + adenine [RHEA:16609]

Pathway: AMP biosynthesis via salvage pathway (purine metabolism) in Geobacillus thermopakistaniensis.
